D-alanine biosynthesis in Rhizobium deserti

Class: Amino-acid biosynthesis. Proteins placed by automatic annotation (unreviewed entries).

Sub-pathway: D-alanine from L-alanine
Step 1 of 1: alanine racemase (EC 5.1.1.1). Genes: alr (E2F50_09500, A0A4R5UJR9)
  L-alanine = D-alanine [RHEA:20249]
